L-proline degradation into L-glutamate in Clavispora lusitaniae ATCC 42720

Class: Amino-acid degradation. Proteins placed by automatic annotation (unreviewed entries).

Sub-pathway: L-glutamate from L-proline
Step 2 of 2: L-glutamate gamma-semialdehyde dehydrogenase (EC 1.2.1.88). Genes: CLUG_01816 (C4Y0T4)
  L-glutamate 5-semialdehyde + NAD(+) + H2O = L-glutamate + NADH + 2 H(+) [RHEA:30235]
